Glutathione metabolism in Linderina pennispora

Class: Sulfur metabolism. Proteins placed by automatic annotation (unreviewed entries).

Member: glutathione gamma-glutamate hydrolase (EC 3.4.19.13); gamma-glutamyltransferase (EC 2.3.2.2). Genes: DL89DRAFT_265746 (A0A1Y1WEY0)
  glutathione + H2O = L-cysteinylglycine + L-glutamate [RHEA:28807]
  an S-substituted glutathione + H2O = an S-substituted L-cysteinylglycine + L-glutamate [RHEA:59468]
  an N-terminal (5-L-glutamyl)-[peptide] + an alpha-amino acid = 5-L-glutamyl amino acid + an N-terminal L-alpha-aminoacyl-[peptide] [RHEA:23904]
